One subsystem of AGORA2 Alistipes shahii ERR2221376, a genome-scale metabolic model of Alistipes shahii ERR2221376, version 2.01: 4 reactions and 2 genes.

reaction | equation | compartment | EC | gene rule | PMID
Dimethylallyltranstransferase | Dimethylallyl diphosphate + Isopentenyl diphosphate -> Geranyl diphosphate + Diphosphate | cytosol | 2.5.1.1 | unknown genes and ERR2221376.contigs.RAST.CDS.3234 and unknown gene | -
Geranyltranstransferase | Geranyl diphosphate + Isopentenyl diphosphate -> Farnesyl diphosphate + Diphosphate | cytosol | 2.5.1.10 | unknown genes and ERR2221376.contigs.RAST.CDS.3234 and unknown gene | -
Farnesyltranstransferase | Farnesyl diphosphate + Isopentenyl diphosphate -> 2-trans,6-trans,10-trans-geranylgeranyl diphosphate(3-) + Diphosphate | cytosol | 2.5.1.29 | ERR2221376.contigs.RAST.CDS.3234 | -
Farnesyltranstransferase (Trans, Trans, Cis-Geranylgeranyl Diphosphate-Generating) | Farnesyl diphosphate + Isopentenyl diphosphate -> Diphosphate + trans,trans,cis-Geranylgeranyl diphosphate | cytosol | 2.5.1.- | ERR2221376.contigs.RAST.CDS.967 | -

Genes: ERR2221376.contigs.RAST.CDS.3234, ERR2221376.contigs.RAST.CDS.967

Subsystem: Cholesterol metabolism